Biotin biosynthesis in Apiotrichum porosum

Class: Cofactor biosynthesis. Proteins placed by automatic annotation (unreviewed entries).

Other members. Genes: BIO2 (EHS24_001730, A0A427XIT8)
